Organism: Pedobacter paludis. Proteins placed by automatic annotation (unreviewed entries).

Member: acyl phosphate:glycerol-3-phosphate acyltransferase (EC 2.3.1.275). Genes: plsY (DF947_20605, A0A317EXK9)
  an acyl phosphate + sn-glycerol 3-phosphate = a 1-acyl-sn-glycero-3-phosphate + phosphate [RHEA:34075]
Member: phosphate acyltransferase (EC 2.3.1.274). Genes: plsX (DF947_10070, A0A317F058)
  a fatty acyl-[ACP] + phosphate = an acyl phosphate + holo-[ACP] [RHEA:42292]

Pathway: phospholipid metabolism (lipid metabolism) in Pedobacter paludis.
